MapMan bin: Cell wall organisation > cutin and suberin > cuticular lipid formation > alkane-forming pathway
Species: Manihot esculenta
Database: MapMan bin assignment (MapMan store resource 540)
Identifier: 21.9.1.7
Parent bin: Cell wall organisation > cutin and suberin > cuticular lipid formation
Child terms with annotated genes: Cell wall organisation > cutin and suberin > cuticular lipid formation > alkane-forming pathway > CER1-CER3 alkane-forming complex (18)

Cell wall organisation > cutin and suberin > cuticular lipid formation > alkane-forming pathway > CER1-CER3 alkane-forming complex (18):
LOC110614572, LOC110627502, LOC110614353, LOC110611781, LOC110614939, LOC110616986, LOC110602690, LOC110620603, LOC110616718, LOC110620709, LOC110614983, LOC110629021, manes.18g044000, manes.14g159000, LOC110615004, LOC110613868, LOC110625673, LOC110623529
